Phosphatidylinositol phosphate biosynthesis in Gordonia desulfuricans

Class: Phospholipid metabolism. Proteins placed by automatic annotation (unreviewed entries).

Member. Genes: GYA93_12735 (A0A7K3LQE1)
  1,2-di-(9Z-octadecenoyl)-sn-glycero-3-cytidine-5'-diphosphate + 1D-myo-inositol 3-phosphate = 1,2-di-(9Z-octadecenoyl)-sn-glycero-3-phospho-(1D-myo-inositol-3-phosphate) + CMP + H(+) [RHEA:61216]
  a CDP-1,2-diacyl-sn-glycerol + 1D-myo-inositol 3-phosphate = a 1,2-diacyl-sn-glycero-3-phospho-(1D-myo-inositol-3-phosphate) + CMP + H(+) [RHEA:60504]
